Urea cycle in Penicillium subrubescens

Class: Nitrogen metabolism. Proteins placed by automatic annotation (unreviewed entries).

Sub-pathway: L-ornithine and urea from L-arginine
Step 1 of 1: arginase (EC 3.5.3.1). Genes: PENSUB_8772 (A0A1Q5TF87)
  L-arginine + H2O = urea + L-ornithine [RHEA:20569]
